Complex: Predicted complex AZU1-CCDC82
Organism: Homo sapiens
Complex Portal accession: CPX-22917

Components:
1. AZU1 (Azurocidin, UniProt P20160)
2. CCDC82 (Coiled-coil domain-containing protein 82, UniProt Q8N4S0)

hu.MAP: huMAP3_01050.1
Evidence: machine learning method evidence used in automatic assertion (ECO:0008004)